Haecon_GEMv0.0 (haecon-GEM): Omega-6 fatty acid metabolism
Organism: Haemonchus contortus
52 reactions and 19 genes.

- H+ + linoleoyl-CoA + NADPH + O2 => gamma-linolenoyl-CoA + 2 H2O + NADP+ in the cytosol. linoleoyl-CoA,ferrocytochrome b5:oxygen oxidoreductase (6,7 cis-dehydrogenating) (EC 1.14.19.3), encoded by V3C99_010365.
- gamma-linolenoyl-CoA + H+ + malonyl-CoA => 3-oxo-dihomo-gamma-linolenoyl-CoA + CO2 + CoA in the cytosol. MAR02371 (EC 2.3.1.199), encoded by V3C99_007688. PMID 10970790.
- 3-oxo-dihomo-gamma-linolenoyl-CoA + H+ + NADPH => 3(S)-hydroxy-dihomo-gamma-linolenoyl-CoA + NADP+ in the cytosol. MAR02374, no gene assigned.
- 3(S)-hydroxy-dihomo-gamma-linolenoyl-CoA => H2O + trans-2-cis,cis,cis-8,11,14-eicosatetraenoyl-CoA in the cytosol. MAR02376, no gene assigned.
- H+ + NADPH + trans-2-cis,cis,cis-8,11,14-eicosatetraenoyl-CoA => dihomo-gamma-linolenoyl-CoA + NADP+ in the cytosol. MAR02378 (EC 1.3.1.93), encoded by V3C99_012046. PMID 10970790.
- dihomo-gamma-linolenoyl-CoA + H+ + NADPH + O2 => arachidonyl-CoA + 2 H2O + NADP+ in the cytosol. MAR02380 (EC 1.14.19.-), encoded by V3C99_010365.
- arachidonyl-CoA + H+ + malonyl-CoA => 3-oxo-docosa-7,10,13,16-all-cis-tetraenoyl-CoA + CO2 + CoA in the cytosol. MAR02383 (EC 2.3.1.199), encoded by V3C99_007688. PMID 10970790.
- dihomo-gamma-linolenoyl-CoA + H+ + malonyl-CoA => 3-oxo-docosa-cis,cis,cis-10,13,16-trienoyl-CoA + CO2 + CoA in the cytosol. MAR02415 (EC 2.3.1.199), encoded by V3C99_007688. PMID 10970790.
- 3(S)-hydroxy-docosa-7,10,13,16-all-cis-tetraenoyl-CoA => (2E,7Z,10Z,13Z,16Z)-docosapentaenoyl-CoA + H2O in the cytosol. MAR02389 (EC 4.2.1.134), encoded by V3C99_000500 or V3C99_017723. PMID 10970790.
- (2E,7Z,10Z,13Z,16Z)-docosapentaenoyl-CoA + H+ + NADPH => (7Z,10Z,13Z,16Z)-docosatetraenoyl-CoA + NADP+ in the cytosol. MAR02391, no gene assigned.
- (7Z,10Z,13Z,16Z)-docosatetraenoyl-CoA + H+ + NADPH + O2 => (4Z,7Z,10Z,13Z,16Z)-docosapentaenoyl-CoA + 2 H2O + NADP+ in the cytosol. MAR02393, no gene assigned.
- (7Z,10Z,13Z,16Z)-docosatetraenoyl-CoA + H+ + malonyl-CoA => 3-oxo-tetracosa-9,12,15,18-all-cis-tetraenoyl-CoA + CO2 + CoA in the cytosol. MAR02395 (EC 2.3.1.199), encoded by V3C99_007688.
- 3(S)-hydroxy-tetracosa-12,15,18,21-all-cis-tetraenoyl-CoA => 2-trans-9,12,15,18-all-cis-tetracosapentaenoyl-CoA + H2O in the cytosol. MAR02399 (EC 4.2.1.134), encoded by V3C99_000500 or V3C99_017723. PMID 10970790.
- 2-trans-9,12,15,18-all-cis-tetracosapentaenoyl-CoA + H+ + NADPH => (9Z,12Z,15Z,18Z)-tetracosatetraenoyl-CoA + NADP+ in the cytosol. MAR02401 (EC 1.3.1.93), encoded by V3C99_012046. PMID 10970790.
- (9Z,12Z,15Z,18Z)-tetracosatetraenoyl-CoA + H+ + NADPH + O2 => (6Z,9Z,12Z,15Z,18Z)-tetracosapentaenoyl-CoA + 2 H2O + NADP+ in the cytosol. MAR02403, no gene assigned.
- (6Z,9Z,12Z,15Z,18Z)-tetracosapentaenoyl-CoA + FAD => FADH2 + trans-2-all-cis-6,9,12,15,18-tetracosahexaenoyl-CoA in the peroxisome. MAR02408 (EC 1.3.3.6), encoded by V3C99_007326 or V3C99_009513. PMID 11734209.
- H2O + trans-2-all-cis-6,9,12,15,18-tetracosahexaenoyl-CoA => 3(S)-hydroxy-tetracosa-6,9,12,15,18-all-cis-pentaenoyl-CoA in the peroxisome. MAR02409 (EC 4.2.1.17), encoded by V3C99_005832 and V3C99_013502. PMID 11734209.
- 3(S)-hydroxy-tetracosa-6,9,12,15,18-all-cis-pentaenoyl-CoA + NAD+ => 3-oxo-all-cis-6,9,12,15,18-tetracosapentaenoyl-CoA + H+ + NADH in the peroxisome. MAR02410 (EC 1.1.1.35, 1.1.1.211), encoded by V3C99_000507 and V3C99_011642. PMID 11734209.
- 3-oxo-all-cis-6,9,12,15,18-tetracosapentaenoyl-CoA + CoA => (4Z,7Z,10Z,13Z,16Z)-docosapentaenoyl-CoA + acetyl-CoA in the peroxisome. (4Z,7Z,10Z,13Z,16Z)-docosapentaenoyl-CoA:acetyl-CoA C-acyltransferase (EC 2.3.1.16), encoded by V3C99_000507 and V3C99_015297. PMID 11734209.
- (4Z,7Z,10Z)-hexadecatrienoyl-CoA + acetyl-CoA <=> 3-oxo-(6Z,9Z,12Z)-octadecatrienoyl-CoA + CoA in the peroxisome. MAR03469 (EC 2.3.1.16), encoded by V3C99_000507 and V3C99_015297. PMID 10407780, 7775433.
- 3(S)-hydroxy-(6Z,9Z,12Z)-octadecatrienoyl-CoA + NAD+ <=> 3-oxo-(6Z,9Z,12Z)-octadecatrienoyl-CoA + H+ + NADH in the peroxisome. MAR03468 (EC 1.1.1.35, 1.1.1.211), encoded by V3C99_000507 and V3C99_011642. PMID 10407780, 7775433.
- 3(S)-hydroxy-10,13,16-all-cis-docosatrienoyl-CoA => H2O + trans,cis,cis,cis-2,10,13,16-docosatetraenoyl-CoA in the cytosol. MAR02419 (EC 4.2.1.134), encoded by V3C99_000500 or V3C99_017723. PMID 10970790.
- H+ + NADPH + trans,cis,cis,cis-2,10,13,16-docosatetraenoyl-CoA => 10,13,16-docosatrienoyl-CoA + NADP+ in the cytosol. MAR02421 (EC 1.3.1.93), encoded by V3C99_012046. PMID 10970790.
- H+ + linoleoyl-CoA + malonyl-CoA => 3-oxoeicosa-cis,cis-11,14-dienoyl-CoA + CO2 + CoA in the cytosol. MAR02423 (EC 2.3.1.199), encoded by V3C99_007688. PMID 10970790.
- (3S)-hydroxy-eicosa-cis,cis-11,14-dienoyl-CoA => H2O + trans,cis,cis-2,11,14-eicosatrienoyl-CoA in the cytosol. MAR02428 (EC 4.2.1.134), encoded by V3C99_000500 or V3C99_017723. PMID 10970790.
- H+ + NADPH + trans,cis,cis-2,11,14-eicosatrienoyl-CoA => (11Z,14Z)-eicosadienoyl-CoA + NADP+ in the cytosol. MAR02430 (EC 1.3.1.93), encoded by V3C99_012046. PMID 10970790.
- (11Z,14Z)-eicosadienoyl-CoA + H+ + malonyl-CoA => 3-oxodocasa-cis,cis-13,16-dienoyl-CoA + CO2 + CoA in the cytosol. MAR02433 (EC 2.3.1.199), encoded by V3C99_007688. PMID 10970790.
- (3S)-hydroxy-docasa-cis,cis-13,16-dienoyl-CoA => H2O + trans,cis,cis-2,13,16-docasatrienoyl-CoA in the cytosol. MAR02435 (EC 4.2.1.134), encoded by V3C99_000500 or V3C99_017723. PMID 10970790.
- H+ + NADPH + trans,cis,cis-2,13,16-docasatrienoyl-CoA => (13Z,16Z)-docosadienoyl-CoA + NADP+ in the cytosol. MAR02436 (EC 1.3.1.93), encoded by V3C99_012046. PMID 10970790.
- arachidonyl-CoA + FAD => 2-trans-cis,cis,cis,cis-4,8,11,14-eicosapentaenoyl-CoA + FADH2 in the mitochondria. MAR03444 (EC 1.3.8.7, 1.3.8.8, 1.3.8.9, 1.3.99.-), encoded by V3C99_001197 or V3C99_013637. PMID 10407780, 7775433.
- 2-trans-cis,cis,cis,cis-4,8,11,14-eicosapentaenoyl-CoA => trans-3-cis-5,8,11,14-eicosapentaenoyl-CoA in the mitochondria. MAR03445 (EC 5.3.3.8), encoded by V3C99_013502. PMID 7775433, 10407780.
- 2-trans-cis,cis,cis,cis-4,8,11,14-eicosapentaenoyl-CoA + H+ + NADPH => NADP+ + trans-3-cis-8,11,14-eicosatetraenoyl-CoA in the mitochondria. MAR03446 (EC 1.3.1.34), encoded by V3C99_011015. PMID 10407780, 7775433.
- trans-3-cis-8,11,14-eicosatetraenoyl-CoA => trans-2-cis,cis,cis-8,11,14-eicosatetraenoyl-CoA in the mitochondria. MAR03447 (EC 5.3.3.8, 5.3.3.-), encoded by V3C99_013502. PMID 10407780, 7775433.
- H2O + trans-2-cis,cis,cis-8,11,14-eicosatetraenoyl-CoA => 3(S)-hydroxy-dihomo-gamma-linolenoyl-CoA in the mitochondria. MAR03449 (EC 4.2.1.17), encoded by V3C99_005832. PMID 7775433, 10407780, 10970790.
- 3(S)-hydroxy-dihomo-gamma-linolenoyl-CoA + NAD+ => 3-oxo-dihomo-gamma-linolenoyl-CoA + H+ + NADH in the mitochondria. MAR03450 (EC 1.1.1.35, 1.1.1.211), encoded by (V3C99_014647 or V3C99_018939) and V3C99_005832 and V3C99_009075. PMID 7775433, 10407780, 10970790.
- dihomo-gamma-linolenoyl-CoA + FAD => FADH2 + trans-2-cis,cis,cis-8,11,14-eicosatetraenoyl-CoA in the mitochondria. MAR03448 (EC 1.3.8.7, 1.3.8.8, 1.3.8.9, 1.3.99.-), encoded by V3C99_001197 or V3C99_013637.
- FAD + gamma-linolenoyl-CoA => (2E,6Z,9Z,12Z)-octadecatetraenoyl-CoA + FADH2 in the mitochondria. MAR03452 (EC 1.3.8.7, 1.3.8.8, 1.3.8.9, 1.3.99.-), encoded by V3C99_001197 or V3C99_013637. PMID 10407780, 7775433.
- (2E,6Z,9Z,12Z)-octadecatetraenoyl-CoA + H2O => 3(S)-hydroxy-(6Z,9Z,12Z)-octadecatrienoyl-CoA in the mitochondria. MAR03453 (EC 4.2.1.17), encoded by V3C99_005832. PMID 10407780, 7775433.
- 3(S)-hydroxy-(6Z,9Z,12Z)-octadecatrienoyl-CoA + NAD+ <=> 3-oxo-(6Z,9Z,12Z)-octadecatrienoyl-CoA + H+ + NADH in the mitochondria. MAR03454 (EC 1.1.1.35, 1.1.1.211), encoded by (V3C99_014647 or V3C99_018939) and V3C99_005832 and V3C99_009075. PMID 10407780, 7775433.
- (4Z,7Z,10Z)-hexadecatrienoyl-CoA + acetyl-CoA <=> 3-oxo-(6Z,9Z,12Z)-octadecatrienoyl-CoA + CoA in the mitochondria. MAR03455 (EC 2.3.1.16, 1.1.1.211), encoded by V3C99_000507 and V3C99_002456 and V3C99_005832. PMID 10407780, 7775433.
- (4Z,7Z,10Z)-hexadecatrienoyl-CoA + O2 => (2E,4Z,7Z,10Z)-hexadecatetraenoyl-CoA + H2O2 in the mitochondria. MAR03456 (EC 1.3.8.7, 1.3.8.8, 1.3.8.9, 1.3.99.-), encoded by V3C99_001197 or V3C99_013637. PMID 10407780, 7775433.
- (2E,4Z,7Z,10Z)-hexadecatetraenoyl-CoA + H+ + NADPH <=> (3Z,7Z,10Z)-hexadecatrienoyl-CoA + NADP+ in the mitochondria. MAR03457 (EC 1.3.1.34), encoded by V3C99_011015. PMID 10407780, 7775433.
- (3Z,7Z,10Z)-hexadecatrienoyl-CoA => trans,cis,cis-2,7,10-hexadecatrienoyl-CoA in the mitochondria. MAR03458 (EC 5.3.3.8), encoded by V3C99_013502. PMID 10407780, 7775433.
- arachidonyl-CoA + FAD => 2-trans-cis,cis,cis,cis-4,8,11,14-eicosapentaenoyl-CoA + FADH2 in the peroxisome. MAR03459 (EC 1.3.3.6), encoded by V3C99_007326 or V3C99_009513. PMID 10407780, 7775433.
- 2-trans-cis,cis,cis,cis-4,8,11,14-eicosapentaenoyl-CoA => trans-3-cis-5,8,11,14-eicosapentaenoyl-CoA in the peroxisome. MAR03460 (EC 5.3.3.8), encoded by V3C99_005832 and V3C99_013502. PMID 7775433, 10407780.
- trans-3-cis-8,11,14-eicosatetraenoyl-CoA => trans-2-cis,cis,cis-8,11,14-eicosatetraenoyl-CoA in the peroxisome. MAR03462 (EC 5.3.3.8), encoded by V3C99_005832 and V3C99_013502. PMID 10407780, 7775433.
- H2O + trans-2-cis,cis,cis-8,11,14-eicosatetraenoyl-CoA => 3(S)-hydroxy-dihomo-gamma-linolenoyl-CoA in the peroxisome. MAR03463 (EC 4.2.1.17), encoded by V3C99_005832 and V3C99_013502. PMID 7775433, 10407780, 10970790.
- 3(S)-hydroxy-dihomo-gamma-linolenoyl-CoA + NAD+ => 3-oxo-dihomo-gamma-linolenoyl-CoA + H+ + NADH in the peroxisome. MAR03464 (EC 1.1.1.35, 1.1.1.211), encoded by V3C99_000507 and V3C99_011642. PMID 7775433, 10407780, 10970790.
- FAD + gamma-linolenoyl-CoA => (2E,6Z,9Z,12Z)-octadecatetraenoyl-CoA + FADH2 in the peroxisome. MAR03466 (EC 1.3.3.6), encoded by V3C99_007326 or V3C99_009513. PMID 10407780, 7775433.
- (2E,6Z,9Z,12Z)-octadecatetraenoyl-CoA + H2O => 3(S)-hydroxy-(6Z,9Z,12Z)-octadecatrienoyl-CoA in the peroxisome. MAR03467 (EC 4.2.1.17), encoded by V3C99_005832 and V3C99_013502. PMID 10407780, 7775433.
- (4Z,7Z,10Z)-hexadecatrienoyl-CoA + FAD => (2E,4Z,7Z,10Z)-hexadecatetraenoyl-CoA + FADH2 in the peroxisome. MAR03470 (EC 1.3.3.6), encoded by V3C99_007326 or V3C99_009513. PMID 10407780, 7775433.
- (3Z,7Z,10Z)-hexadecatrienoyl-CoA => trans,cis,cis-2,7,10-hexadecatrienoyl-CoA in the peroxisome. MAR03472 (EC 5.3.3.8), encoded by V3C99_005832 and V3C99_013502. PMID 10407780, 7775433.